RNA processing > pre-mRNA splicing > U2-type-intron-specific major spliceosome > U2 small nuclear ribonucleoprotein particle (snRNP) > U2AF pre-RNA splicing auxiliary factor heterodimer > small subunit U2AF1/U2AF35
Brassica oleracea, MapMan bin assignment (PLAZA 5.0)

Identifier: 16.2.1.2.11.1
Parent bin: RNA processing > pre-mRNA splicing > U2-type-intron-specific major spliceosome > U2 small nuclear ribonucleoprotein particle (snRNP) > U2AF pre-RNA splicing auxiliary factor heterodimer

Genes assigned to this bin (4):
- BolC2t10366H
- BolC3t19694H
- BolC7t42270H
- BolC9t55438H
